(R)-mevalonate biosynthesis in Apis cerana cerana

Class: Metabolic intermediate biosynthesis. Proteins placed by automatic annotation (unreviewed entries).

Sub-pathway: (R)-mevalonate from acetyl-CoA
Step 2 of 3: hydroxymethylglutaryl-CoA synthase (EC 2.3.3.10). Genes: APICC_03245 (A0A2A3ERZ9)
  acetoacetyl-CoA + acetyl-CoA + H2O = (3S)-3-hydroxy-3-methylglutaryl-CoA + CoA + H(+) [RHEA:10188]
Step 3 of 3: hydroxymethylglutaryl-CoA reductase (NADPH) (EC 1.1.1.34). Genes: APICC_00046 (A0A2A3ETF2)
  (R)-mevalonate + 2 NADP(+) + CoA = (3S)-3-hydroxy-3-methylglutaryl-CoA + 2 NADPH + 2 H(+) [RHEA:15989]
